7-cyano-7-deazaguanine biosynthesis in Roseibium marinum

Class: Purine metabolism. Proteins placed by automatic annotation (unreviewed entries).

Member: 6-carboxytetrahydropterin synthase (EC 4.1.2.50). Genes: CLV41_101756 (A0A2S3V2T8)
  7,8-dihydroneopterin 3'-triphosphate + H2O = 6-carboxy-5,6,7,8-tetrahydropterin + triphosphate + acetaldehyde + 2 H(+) [RHEA:27966]
Member: 7-carboxy-7-deazaguanine synthase (EC 4.3.99.3). Genes: queE (CLV41_1025, A0A2S3UYJ6)
  6-carboxy-5,6,7,8-tetrahydropterin + H(+) = 7-carboxy-7-carbaguanine + NH4(+) [RHEA:27974]
Member: 7-cyano-7-deazaguanine synthase (EC 6.3.4.20). Genes: queC (CLV41_1027, A0A2S3UXZ9)
  7-carboxy-7-carbaguanine + NH4(+) + 2 ATP = 7-cyano-7-carbaguanine + 2 AMP + 2 diphosphate + 2 H(+) [RHEA:27982]
